A KEGG organism pathway
Organism: Streptomyces citrinus (Prokaryotes > Bacteria > Actinomycetota > Streptomyces)
Projected from a reference pathway through KEGG orthologs, so not all of it need apply to this organism.
Only part of this genome's gene assignments is listed here.

Reactions:
* Formaldehyde => Formate. Formaldehyde + NAD+ + H2O <=> Formate + NADH + H+ (R00604, EC 1.2.1.46). Catalysed by glutathione-independent formaldehyde dehydrogenase: fdhA (V2W30_09900).
* Chloroacetaldehyde => Chloroacetic acid. Chloroacetaldehyde + NAD+ + H2O <=> Chloroacetic acid + NADH + H+ (R05286, EC 1.2.1.3). Catalysed by aldehyde dehydrogenase (NAD+): V2W30_08160, V2W30_21745.
* Chloroacetic acid => Glycolate. Chloroacetic acid + H2O <=> Glycolate + Hydrochloric acid (R05287, EC 3.8.1.2). Catalysed by 2-haloacid dehalogenase: V2W30_38540.
* trans-3-Chloro-2-propene-1-ol => trans-3-Chloroallyl aldehyde. trans-3-Chloro-2-propene-1-ol + NAD+ <=> trans-3-Chloroallyl aldehyde + NADH + H+ (R05233, EC 1.1.1.1). Catalysed by acetaldehyde dehydrogenase / alcohol dehydrogenase: adhE (V2W30_08385).
* trans-3-Chloroallyl aldehyde => trans-3-Chloroacrylic acid. trans-3-Chloroallyl aldehyde + H2O <=> trans-3-Chloroacrylic acid + 2 H+ (R05237, EC 1.2.1.3). Catalysed by aldehyde dehydrogenase (NAD+): V2W30_08160, V2W30_21745.
* cis-3-Chloro-2-propene-1-ol => cis-3-Chloroallyl aldehyde. cis-3-Chloro-2-propene-1-ol + NAD+ <=> cis-3-Chloroallyl aldehyde + NADH + H+ (R05234, EC 1.1.1.1). Catalysed by acetaldehyde dehydrogenase / alcohol dehydrogenase: adhE.
* cis-3-Chloroallyl aldehyde => cis-3-Chloroacrylic acid. cis-3-Chloroallyl aldehyde + H2O <=> cis-3-Chloroacrylic acid + 2 H+ (R05238, EC 1.2.1.3). Catalysed by aldehyde dehydrogenase (NAD+): V2W30_08160, V2W30_21745.

This pathway is Chloroalkane and chloroalkene degradation - Streptomyces citrinus.
KEGG pathway scit00625
Class: Metabolism > Xenobiotics biodegradation and metabolism
